Proline biosynthesis in Cognaticolwellia beringensis NB097-1

Genome GCF_002076895.1 (Gammaproteobacteria); 4 of 4 orthologous groups present.

- ProB, Glutamate 5-kinase (COG0263; EC 2.7.2.11): B5D82_RS08685 (WP_081150832.1, 365 aa), B5D82_RS13840 (WP_081152333.1, 392 aa)
- ProA, Gamma-glutamyl phosphate reductase (COG0014; EC 1.2.1.41): B5D82_RS13830 (WP_172820648.1, 423 aa)
- ProC, Pyrroline-5-carboxylate reductase (COG0345; EC 1.5.1.2): B5D82_RS03920 (WP_081149397.1, 270 aa), B5D82_RS13835 (WP_081152332.1, 259 aa)
- OCDMu, Ornithine cyclodeaminase (COG2423; EC 4.3.1.12): B5D82_RS18810 (WP_081153880.1, 332 aa)
